# ErbB signaling pathway - Anguilla anguilla (European eel)
KEGG pathway aang04012
Organism: Anguilla anguilla (European eel) (Eukaryotes > Animals > Fishes > other Teleostei)
Projected from a reference pathway through KEGG orthologs, so not all of it need apply to this organism.
Class: Environmental Information Processing > Signal transduction

The ErbB family of receptor tyrosine kinases (RTKs) couples binding of extracellular growth factor ligands to intracellular signaling pathways regulating diverse biologic responses, including proliferation, differentiation, cell motility, and survival. Ligand binding to the four closely related members of this RTK family -epidermal growth factor receptor (EGFR, also known as ErbB-1 or HER1), ErbB-2 (HER2), ErbB-3 (HER3), and ErbB-4 (HER4)-induces the formation of receptor homo- and heterodimers and the activation of the intrinsic kinase domain, resulting in phosphorylation on specific tyrosine residues (pY) within the cytoplasmic tail. Signaling effectors containing binding pockets for pY-containing peptides are recruited to activated receptors and induce the various signaling pathways. The Shc- and/or Grb2-activated mitogen-activated protein kinase (MAPK) pathway is a common target downstream of all ErbB receptors. Similarly, the phosphatidylinositol-3-kinase (PI-3K) pathway is directly or indirectly activated by most ErbBs. Several cytoplasmic docking proteins appear to be recruited by specific ErbB receptors and less exploited by others. These include the adaptors Crk, Nck, the phospholipase C gamma (PLCgamma), the intracellular tyrosine kinase Src, or the Cbl E3 ubiquitin protein ligase.

## Interactions and regulation (reference wiring, genes placed by orthology)
egfra/118225251 [EGFR] activates shc1 group (shc1, shc2, shc3, 118232709 [SHC1], 118227959 [SHC4]) by phosphorylation.
shc1 group activates 118216848 [GRB2]/118220545 [GRB2].
118216848 [GRB2]/118220545 [GRB2] activates sos2/118220672 [SOS].
sos2/118220672 [SOS] activates nras group (nras, 118215356 [HRAS], 118227896 [HRAS], zgc:55558, 118218999 [KRAS]).
nras group activates braf group (braf, raf1b, araf, 118232005 [BRAF]).
braf group activates map2k1/map2k2a/map2k2b by phosphorylation.
map2k1/map2k2a/map2k2b activates mapk1/mapk3/118220249 [ERK] by phosphorylation.
mapk1/mapk3/118220249 [ERK] activates 118224511 [MYC]/118234756 [MYC] and elk1 by phosphorylation.
btc activates egfra/118225251 [EGFR] and 118214654 [ERBB4]/118223252 [ERBB4].
egfra/118225251 [EGFR] activates plcg1/plcg2/118225935 [PLCG1], stat5a and crk/118212930 [CRK]/118237363 [CRK] by phosphorylation.
egfra/118225251 [EGFR] activates 118208301 [SRC]/118211550 [SRC] and 118216848 [GRB2]/118220545 [GRB2].
plcg1/plcg2/118225935 [PLCG1] is linked to camk2b2 group (camk2b2, camk2d1, 118206365 [CAMK2], 118217801 [CAMK2], 118220819 [CAMK2], 118224113 [CAMK2], 118235731 [CAMK2]) via D-myo-Inositol 1,4,5-trisphosphate.
plcg1/plcg2/118225935 [PLCG1] is linked to prkcg group (prkcg, 118219598 [PRKCA], 118216704 [PRKCB], 118220309 [PRKCB]) via Diacylglycerol.
118208301 [SRC]/118211550 [SRC] activates 118228163 [PTK2]/118233353 [PTK2] by phosphorylation.
crk/118212930 [CRK]/118237363 [CRK] activates abl2/118206601 [ABL1]/118212827 [ABL1].
118216848 [GRB2]/118220545 [GRB2] activates gab1.
gab1 activates pik3cb group (pik3cb, pik3cd, pik3r1, pik3r2, pik3r3b, zgc:158659, 118225726 [PIK3CA_B_D], 118229817 [PIK3CA_B_D], 118206252 [PIK3R1_2_3], 118228853 [PIK3R1_2_3]).
pik3cb group is linked to akt2 group (akt2, akt3a, akt1, 118221018 [AKT], 118229023 [AKT], 118236468 [AKT]) via Phosphatidylinositol-3,4,5-trisphosphate.
akt2 group activates mtor by phosphorylation.
akt2 group inhibits 118224014 [BAD]/118234823 [BAD], gsk3ba/118214338 [GSK3B], 118219144 [CDKN1B]/118232306 [CDKN1B] and cdkn1a/cdkn1d by phosphorylation.
mtor activates rps6kb1a/118209632 [RPS6KB]/118227797 [RPS6KB] by phosphorylation.
egfra/118225251 [EGFR] activates plcg1/plcg2/118225935 [PLCG1], cbl group (cbl, cblb, 118235559 [CBL], 118209933 [CBLB]), stat5a and crk/118212930 [CRK]/118237363 [CRK] by phosphorylation.
egfra/118225251 [EGFR] activates 118208301 [SRC]/118211550 [SRC] and 118216848 [GRB2]/118220545 [GRB2].
egfra/118225251 [EGFR] acts indirectly on nck1b/118229755 [NCK1]/118213661 [NCK2].
nck1b/118229755 [NCK1]/118213661 [NCK2] activates pak1 group (pak1, pak2b, pak4, pak5, 118235033 [PAK1], 118230308 [PAK2], 118223468 [PAK3], 118236696 [PAK3], 118234735 [PAK5], 118213041 [PAK6], 118230748 [PAK6]).
pak1 group acts indirectly on map2k7/118216885 [MAP2K4].
map2k7/118216885 [MAP2K4] activates mapk10 group (mapk10, mapk8a, mapk8b, mapk9, 118236139 [JNK]) by phosphorylation.
mapk10 group activates june/jun and elk1 by phosphorylation.
118214654 [ERBB4]/118223252 [ERBB4] activates shc1 group by phosphorylation.
118214654 [ERBB4]/118223252 [ERBB4] activates 118216848 [GRB2]/118220545 [GRB2] and pik3cb group.
118214654 [ERBB4]/118223252 [ERBB4] activates stat5a by phosphorylation.
118222282 [HBEGF]/118235270 [HBEGF] activates egfra/118225251 [EGFR] and 118214654 [ERBB4]/118223252 [ERBB4].
118237323 [EREG] activates egfra/118225251 [EGFR] and 118214654 [ERBB4]/118223252 [ERBB4].
erbb2 activates shc1 group by phosphorylation.
erbb2 activates 118216848 [GRB2]/118220545 [GRB2].
nrg1 activates 118207385 [ERBB3]/118211802 [ERBB3] and 118214654 [ERBB4]/118223252 [ERBB4].
118207385 [ERBB3]/118211802 [ERBB3] activates pik3cb group.
nrg2a/118222250 [NRG2] activates 118207385 [ERBB3]/118211802 [ERBB3] and 118214654 [ERBB4]/118223252 [ERBB4].
The complex of 118207385 [ERBB3]/118211802 [ERBB3] + erbb2 activates shc1 group by phosphorylation.
The complex of 118207385 [ERBB3]/118211802 [ERBB3] + erbb2 activates 118216848 [GRB2]/118220545 [GRB2].
118218058 [NRG3]/118220668 [NRG3] activates 118214654 [ERBB4]/118223252 [ERBB4].
118214986 [NRG4] activates 118214654 [ERBB4]/118223252 [ERBB4].
The complex of 118214654 [ERBB4]/118223252 [ERBB4] + erbb2 activates shc1 group by phosphorylation.
The complex of 118214654 [ERBB4]/118223252 [ERBB4] + erbb2 activates 118216848 [GRB2]/118220545 [GRB2] and pik3cb group.

## Genes
pik3cb (118209617): phosphatidylinositol 4,5-bisphosphate 3-kinase catalytic subunit beta isoform [K00922; EC 2.7.1.153]
pik3cd (118211053): phosphatidylinositol 4,5-bisphosphate 3-kinase catalytic subunit delta isoform [K00922; EC 2.7.1.153]
zgc:158659 (118223556): phosphatidylinositol 4,5-bisphosphate 3-kinase catalytic subunit alpha isoform isoform X1 [K00922; EC 2.7.1.153]
118225726: phosphatidylinositol-4,5-bisphosphate 3-kinase catalytic subunit alpha/beta/delta [K00922; EC 2.7.1.153]
118229817: phosphatidylinositol-4,5-bisphosphate 3-kinase catalytic subunit alpha/beta/delta [K00922; EC 2.7.1.153]
plcg1 (118208555): 1-phosphatidylinositol 4,5-bisphosphate phosphodiesterase gamma-1 [K01116; EC 3.1.4.11]
118225935: phosphatidylinositol phospholipase C, gamma-1 [K01116; EC 3.1.4.11]
118224014: Bcl-2-antagonist of cell death [K02158]
118234823: Bcl-2-antagonist of cell death [K02158]
118206252: phosphoinositide-3-kinase regulatory subunit alpha/beta/delta [K02649]
pik3r1 (118212644): phosphatidylinositol 3-kinase regulatory subunit alpha isoform X1 [K02649]
pik3r2 (118225456): phosphatidylinositol 3-kinase regulatory subunit beta isoform X1 [K02649]
pik3r3b (118225588): phosphoinositide-3-kinase, regulatory subunit 3b (gamma) isoform X1 [K02649]
118228853: phosphoinositide-3-kinase regulatory subunit alpha/beta/delta [K02649]
118219598: protein kinase C alpha type isoform X1 [K02677; EC 2.7.11.13]
118215356: GTPase HRas [K02833]
118227896: GTPase HRas [K02833]
118214338: glycogen synthase kinase-3 beta-like isoform X1 [K03083; EC 2.7.11.26]
gsk3ba (118222905): glycogen synthase kinase-3 beta isoform X1 [K03083; EC 2.7.11.26]
118220672: son of sevenless [K03099]
sos2 (118226287): son of sevenless homolog 2 [K03099]
118225251: epidermal growth factor receptor-like isoform X1 [K04361; EC 2.7.10.1]
egfra (118234624): epidermal growth factor receptor [K04361; EC 2.7.10.1]
118216848: growth factor receptor-bound protein 2 [K04364]
118220545: growth factor receptor-bound protein 2 [K04364]
braf (118219026): serine/threonine-protein kinase B-raf isoform X1 [K04365; EC 2.7.11.1]
118232005: serine\/threonine-protein kinase B-raf-like [K04365; EC 2.7.11.1]
raf1b (118210668): RAF proto-oncogene serine/threonine-protein kinase isoform X1 [K04366; EC 2.7.11.1]
map2k1 (118214767): dual specificity mitogen-activated protein kinase kinase 1 [K04368; EC 2.7.12.2]
map2k2a (118226171): dual specificity mitogen-activated protein kinase kinase 2a [K04369; EC 2.7.12.2]
map2k2b (118230058): dual specificity mitogen-activated protein kinase kinase 2b [K04369; EC 2.7.12.2]
mapk1 (118206414): mitogen-activated protein kinase 1 [K04371; EC 2.7.11.24]
mapk3 (118216741): mitogen-activated protein kinase 3 [K04371; EC 2.7.11.24]
118220249: mitogen-activated protein kinase 1-like isoform X1 [K04371; EC 2.7.11.24]
elk1 (118208187): ETS domain-containing protein Elk-3 isoform X1 [K04375]
118224511: Myc proto-oncogene protein [K04377]
118234756: Myc proto-oncogene protein [K04377]
pak1 (118210281): serine/threonine-protein kinase PAK 1 [K04409; EC 2.7.11.1]
118235033: serine/threonine-protein kinase PAK 1-like [K04409; EC 2.7.11.1]
pak2b (118225862): serine/threonine-protein kinase PAK 2b [K04410; EC 2.7.11.1]
118230308: serine\/threonine-protein kinase PAK 2-like isoform X1 [K04410; EC 2.7.11.1]
118216885: dual specificity mitogen-activated protein kinase kinase 4-like isoform X1 [K04430; EC 2.7.12.2]
map2k7 (118218059): dual specificity mitogen-activated protein kinase kinase 7 isoform X1 [K04431; EC 2.7.12.2]
118212930: C-crk adapter molecule crk [K04438]
crk (118236769): adapter molecule crk [K04438]
118237363: C-crk adapter molecule crk [K04438]
mapk10 (118212863): mitogen-activated protein kinase 10 isoform X1 [K04440; EC 2.7.11.24]
mapk8a (118217861): mitogen-activated protein kinase 8 isoform X1 [K04440; EC 2.7.11.24]
mapk8b (118220848): mitogen-activated protein kinase 8 isoform X1 [K04440; EC 2.7.11.24]
mapk9 (118223663): mitogen-activated protein kinase 9 isoform X1 [K04440; EC 2.7.11.24]
118236139: mitogen-activated protein kinase 9-like [K04440; EC 2.7.11.24]
june (118212138): LOW QUALITY PROTEIN: junE proto-oncogene, AP-1 transcription factor subunit [K04448]
jun (118226519): transcription factor AP-1 [K04448]
akt2 (118209642): RAC-beta serine/threonine-protein kinase [K04456; EC 2.7.11.1]
akt3a (118217744): RAC-gamma serine/threonine-protein kinase [K04456; EC 2.7.11.1]
118221018: RAC-gamma serine\/threonine-protein kinase-like [K04456; EC 2.7.11.1]
118229023: RAC-alpha serine\/threonine-protein kinase-like [K04456; EC 2.7.11.1]
akt1 (118235210): RAC-alpha serine/threonine-protein kinase [K04456; EC 2.7.11.1]
118236468: RAC-beta serine\/threonine-protein kinase-like [K04456; EC 2.7.11.1]
118206365: calcium\/calmodulin-dependent protein kinase type II subunit beta-like isoform X1 [K04515; EC 2.7.11.17]
camk2b2 (118212497): calcium\/calmodulin-dependent protein kinase type II subunit beta isoform X1 [K04515; EC 2.7.11.17]
118217801: calcium\/calmodulin-dependent protein kinase type II subunit gamma isoform X1 [K04515; EC 2.7.11.17]
118220819: calcium\/calmodulin-dependent protein kinase type II subunit gamma-like isoform X1 [K04515; EC 2.7.11.17]
118224113: calcium\/calmodulin-dependent protein kinase type II subunit alpha isoform X1 [K04515; EC 2.7.11.17]
camk2d1 (118231172): calcium/calmodulin-dependent protein kinase type II delta 1 chain isoform X1 [K04515; EC 2.7.11.17]
118235731: calcium\/calmodulin-dependent protein kinase type II subunit alpha-like isoform X1 [K04515; EC 2.7.11.17]
118209632: ribosomal protein S6 kinase beta-1 isoform X1 [K04688; EC 2.7.11.1]
118227797: ribosomal protein S6 kinase beta-2-like isoform X1 [K04688; EC 2.7.11.1]
rps6kb1a (118234815): ribosomal protein S6 kinase beta-1 [K04688; EC 2.7.11.1]
cbl (118209689): E3 ubiquitin-protein ligase CBL isoform X1 [K04707; EC 2.3.2.27]
118235559: E3 ubiquitin-protein ligase CBL-like isoform X1 [K04707; EC 2.3.2.27]
erbb2 (118220322): receptor tyrosine-protein kinase erbB-2 [K05083; EC 2.7.10.1]
118207385: receptor tyrosine-protein kinase erbB-3-like [K05084; EC 2.7.10.1]
118211802: receptor tyrosine-protein kinase erbB-3-like [K05084; EC 2.7.10.1]
118214654: receptor tyrosine-protein kinase erbB-4-like isoform X1 [K05085; EC 2.7.10.1]
118223252: receptor tyrosine-protein kinase erbB-4-like isoform X1 [K05085; EC 2.7.10.1]
nrg1 (118213055): pro-neuregulin-1, membrane-bound isoform isoform X1 [K05455]
118222250: pro-neuregulin-2, membrane-bound isoform-like isoform X1 [K05456]
nrg2a (118236241): neuregulin 2a isoform X1 [K05456]
118218058: pro-neuregulin-3, membrane-bound isoform [K05457]
118220668: pro-neuregulin-3, membrane-bound isoform-like isoform X1 [K05457]
118214986: pro-neuregulin-4, membrane-bound isoform-like [K05458]
118208301: proto-oncogene tyrosine-protein kinase Src isoform X1 [K05704; EC 2.7.10.2]
118211550: proto-oncogene tyrosine-protein kinase Src-like isoform X1 [K05704; EC 2.7.10.2]
118228163: focal adhesion kinase 1-like isoform X1 [K05725; EC 2.7.10.2]
118233353: focal adhesion kinase 1 isoform X1 [K05725; EC 2.7.10.2]
118223468: serine\/threonine-protein kinase PAK 3-like isoform X1 [K05733; EC 2.7.11.1]
118236696: serine\/threonine-protein kinase PAK 3 isoform X1 [K05733; EC 2.7.11.1]
pak4 (118209932): serine\/threonine-protein kinase PAK 4 [K05734; EC 2.7.11.1]
118213041: serine\/threonine-protein kinase PAK 6 isoform X1 [K05735; EC 2.7.11.1]
118230748: serine\/threonine-protein kinase PAK 4-like isoform X1 [K05735; EC 2.7.11.1]
pak5 (118230677): serine\/threonine-protein kinase PAK 5 isoform X1 [K05736; EC 2.7.11.1]
118234735: serine\/threonine-protein kinase PAK 5-like [K05736; EC 2.7.11.1]
plcg2 (118228424): 1-phosphatidylinositol 4,5-bisphosphate phosphodiesterase gamma-2 [K05859; EC 3.1.4.11]
shc1 (118222288): SHC-transforming protein 1 [K06279]
118232709: SHC-transforming protein 1 [K06279]
118206601: tyrosine-protein kinase ABL1-like [K06619; EC 2.7.10.2]
118212827: tyrosine-protein kinase ABL1-like isoform X1 [K06619; EC 2.7.10.2]
118219144: cyclin-dependent kinase inhibitor 1B [K06624]
118232306: cyclin-dependent kinase inhibitor 1B [K06624]
cdkn1a (118210628): cyclin-dependent kinase inhibitor 1 isoform X1 [K06625]
cdkn1d (118232094): cyclin-dependent kinase inhibitor 1D [K06625]
mtor (118207974): serine\/threonine-protein kinase mTOR isoform X1 [K07203; EC 2.7.11.1]
nck1b (118225841): NCK adaptor protein 1 [K07365]
118229755: NCK adaptor protein 1 [K07365]
zgc:55558 (118216525): GTPase HRas [K07827]
118218999: GTPase KRas [K07827]
nras (118208260): GTPase NRas [K07828]
118222282: proheparin-binding EGF-like growth factor [K08523]
118235270: proheparin-binding EGF-like growth factor [K08523]
araf (118208073): serine/threonine-protein kinase A-Raf isoform X1 [K08845; EC 2.7.11.1]
abl2 (118226113): LOW QUALITY PROTEIN: tyrosine-protein kinase ABL2 [K08887; EC 2.7.10.2]
gab1 (118231843): GRB2-associated-binding protein 1 [K09593]
btc (118212188): probetacellulin isoform X1 [K09783]
118237323: proepiregulin-like [K09784]
stat5a (118220791): signal transducer and activator of transcription 5A [K11224]
shc2 (118226180): SHC-transforming protein 2 [K17447]
shc3 (118213341): SHC-transforming protein 3 [K17448]
118227959: SHC-transforming protein 4 [K17449]
118216704: protein kinase C beta type isoform X1 [K19662; EC 2.7.11.13]
118220309: protein kinase C beta type isoform X1 [K19662; EC 2.7.11.13]
prkcg (118221921): protein kinase C alpha type [K19663; EC 2.7.11.13]
118213661: NCK adaptor protein 2 [K19862]
118209933: E3 ubiquitin-protein ligase CBL-B-like [K22517; EC 2.3.2.27]
cblb (118236245): E3 ubiquitin-protein ligase CBL-B isoform X1 [K22517; EC 2.3.2.27]
